Lipopolysaccharide biosynthesis in Acinetobacter qingfengensis

Class: Bacterial outer membrane biogenesis. Proteins placed by automatic annotation (unreviewed entries).

Member: 3-deoxy-8-phosphooctulonate synthase (EC 2.5.1.55). Genes: kdsA (BJI46_05395, A0A1E7QYQ1)
  D-arabinose 5-phosphate + phosphoenolpyruvate + H2O = 3-deoxy-alpha-D-manno-2-octulosonate-8-phosphate + phosphate [RHEA:14053]
Member: Kdo2-lipid IVA acyltransferase (EC 2.3.1.241). Genes: lpxL (BJI46_05105, A0A1E7R1D5)
  an alpha-Kdo-(2->4)-alpha-Kdo-(2->6)-lipid IVA + a fatty acyl-[ACP] = an alpha-Kdo-(2->4)-alpha-Kdo-(2->6)-(acyl)-lipid IVA + holo-[ACP] [RHEA:69396]
